MapMan bin: RNA biosynthesis > RNA polymerase II-dependent transcription > transcription co-activation > TFIId complex > component TAF2
Species: Davidia involucrata
Database: MapMan bin assignment (PLAZA 5.0)
Identifier: 15.3.4.2.3
Parent bin: RNA biosynthesis > RNA polymerase II-dependent transcription > transcription co-activation > TFIId complex

Genes assigned to this bin (1):
- Dinv38590
